# Vesicle trafficking > post-Golgi trafficking > vesicle tethering > RAB-GTPase membrane association > RAB-GDI displacement factor (GDF) activities

Organism: Physcomitrium patens
Source: MapMan bin assignment (PLAZA 5.0)

Vesicle trafficking > post-Golgi trafficking > vesicle tethering > RAB-GTPase membrane association > RAB-GDI displacement factor (GDF) activities > A-class Rab-GDF protein (3):
LOC112279332, LOC112289226, LOC112290775

Vesicle trafficking > post-Golgi trafficking > vesicle tethering > RAB-GTPase membrane association > RAB-GDI displacement factor (GDF) activities > B-G-class Rab-GDF protein (4):
- LOC112288040 (PRA1 family protein B4)
- LOC112290992 (PRA1 family protein B2)
- LOC112291536 (PRA1 family protein B2)
- LOC112279210 (PRA1 family protein B4)

Vesicle trafficking > post-Golgi trafficking > vesicle tethering > RAB-GTPase membrane association > RAB-GDI displacement factor (GDF) activities > H-class Rab-GDF protein (1):
- LOC112286455 (PRA1 family protein H)

Identifier: 22.3.4.4.3
Parent bin: Vesicle trafficking > post-Golgi trafficking > vesicle tethering > RAB-GTPase membrane association
Child terms with annotated genes: Vesicle trafficking > post-Golgi trafficking > vesicle tethering > RAB-GTPase membrane association > RAB-GDI displacement factor (GDF) activities > A-class Rab-GDF protein (3); Vesicle trafficking > post-Golgi trafficking > vesicle tethering > RAB-GTPase membrane association > RAB-GDI displacement factor (GDF) activities > B-G-class Rab-GDF protein (4); Vesicle trafficking > post-Golgi trafficking > vesicle tethering > RAB-GTPase membrane association > RAB-GDI displacement factor (GDF) activities > H-class Rab-GDF protein (1)
